Virion - Ebolavirus, Lyssavirus and Morbillivirus - Rhinichthys klamathensis goyatoka (western speckled dace)
KEGG pathway rkg03265
Organism: Rhinichthys klamathensis goyatoka (western speckled dace) (Eukaryotes > Animals > Fishes > Cypriniformes)
The steps and any description are KEGG's general ones. This genome's genes are matched to them by orthology.
Class: Genetic Information Processing > Information processing in viruses

Genes
- nradd (130070184): tumor necrosis factor receptor superfamily member 16 [K02583]
- ngfra (130075252): tumor necrosis factor receptor superfamily member 16 [K02583]
- ngfrb (130080475): nerve growth factor receptor b isoform X1 [K02583]
- chrna1 (130101394): nicotinic acetylcholine receptor alpha-1 [K04803]
- 130078399: neural cell adhesion molecule 2-like [K06491]
- ncam1a (130096524): neural cell adhesion molecule 1a isoform X1 [K06491]
- ncam2a (130096674): neural cell adhesion molecule 2 isoform X1 [K06491]
- nectin4a (130091402): poliovirus receptor-related 4 [K06593]
- nectin4b (130103359): poliovirus receptor-related 4 [K06593]
- npc1 (130097631): Niemann-Pick C1 protein [K12385]
